L-homocysteine biosynthesis in Candidatus Kuenenia stuttgartensis

Class: Amino-acid biosynthesis. Proteins placed by automatic annotation (unreviewed entries).

Sub-pathway: L-homocysteine from S-adenosyl-L-homocysteine
Step 1 of 1: adenosylhomocysteinase (EC 3.13.2.1). Genes: ahcY (KSMBR1_3208, Q1PUP9)
  S-adenosyl-L-homocysteine + H2O = L-homocysteine + adenosine [RHEA:21708]
